# Chloroalkane and chloroalkene degradation - Thalassovita gelatinovora
KEGG pathway tgl00625
Organism: Thalassovita gelatinovora (Prokaryotes > Bacteria > Alphaproteobacteria > Thalassovita)
Genes are placed on KEGG's reference pathway by orthology. The organism may not use every step.
Class: Metabolism > Xenobiotics biodegradation and metabolism

[Reactions]
  Chloroacetaldehyde => Chloroacetic acid. Chloroacetaldehyde + NAD+ + H2O <=> Chloroacetic acid + NADH + H+ (R05286, EC 1.2.1.3). Catalysed by aldehyde dehydrogenase (NAD+): HFZ77_09760, HFZ77_10370, HFZ77_10515.
  Chloroacetic acid => Glycolate. Chloroacetic acid + H2O <=> Glycolate + Hydrochloric acid (R05287, EC 3.8.1.2). Catalysed by 2-haloacid dehalogenase: HFZ77_08060.
  trans-3-Chloro-2-propene-1-ol => trans-3-Chloroallyl aldehyde. trans-3-Chloro-2-propene-1-ol + NAD+ <=> trans-3-Chloroallyl aldehyde + NADH + H+ (R05233, EC 1.1.1.1). Catalysed by S-(hydroxymethyl)glutathione dehydrogenase / alcohol dehydrogenase: HFZ77_09510.
  trans-3-Chloroallyl aldehyde => trans-3-Chloroacrylic acid. trans-3-Chloroallyl aldehyde + H2O <=> trans-3-Chloroacrylic acid + 2 H+ (R05237, EC 1.2.1.3). Catalysed by aldehyde dehydrogenase (NAD+): HFZ77_09760, HFZ77_10370, HFZ77_10515.
  cis-3-Chloro-2-propene-1-ol => cis-3-Chloroallyl aldehyde. cis-3-Chloro-2-propene-1-ol + NAD+ <=> cis-3-Chloroallyl aldehyde + NADH + H+ (R05234, EC 1.1.1.1). Catalysed by S-(hydroxymethyl)glutathione dehydrogenase / alcohol dehydrogenase: HFZ77_09510.
  cis-3-Chloroallyl aldehyde => cis-3-Chloroacrylic acid. cis-3-Chloroallyl aldehyde + H2O <=> cis-3-Chloroacrylic acid + 2 H+ (R05238, EC 1.2.1.3). Catalysed by aldehyde dehydrogenase (NAD+): HFZ77_09760, HFZ77_10370, HFZ77_10515.
